Organism: Arabidopsis thaliana

Inferred computationally, by protein orthology, from the curated rice pathway; names of forms and residue numbers follow that pathway's proteins.

Steps in order:

1. threonine ammonia-lyase
Inputs: L-Thr
Outputs: 2OBUTA + NH3
Location: cytosol
Enzyme or catalyst: OMR1, threonine deaminase activity (EC 4.3.1.19)
Where:
  L-Thr = L-threonine zwitterion
  2OBUTA = 2-oxobutanoate
Leads to: step 2

2. acetolactate synthase
Inputs: 2OBUTA + PYR
Outputs: 2-aceto-2-hydroxy-butyrate + CO2
Location: cytosol
Enzyme or catalyst: acetolactate synthase, acetolactate synthase activity (EC 2.2.1.6)
Where:
  PYR = pyruvate
  2-aceto-2-hydroxy-butyrate = (S)-2-acetyl-2-hydroxybutanoic acid
  acetolactate synthase = any of VAT1, Homologues of ACT domain containing protein (LOC_OS02G39570.1), Homologues of Indole-3-pyruvic acid decarboxylase (LOC_OS07G49250.1), CBSX3, Homologues of tartronate-semialdehyde synthase
  Homologues of ACT domain containing protein (LOC_OS02G39570.1) = any of VAT1, AT2G31810
  Homologues of Indole-3-pyruvic acid decarboxylase (LOC_OS07G49250.1) = any of PDC2, PDC3, AT4G33070, AT5G01320
  Homologues of tartronate-semialdehyde synthase = any of PDC2, AT4G33070, PDC3, AT5G01320
Leads to: step 3

3. ketol-acid reductoisomerase
Inputs: 2-aceto-2-hydroxy-butyrate + NADPH + H+
Outputs: 2,3-dihydroxy-3-methylvalerate + NADP+
Location: cytosol
Enzyme or catalyst: AT3G58610, ketol-acid reductoisomerase activity (EC 1.1.1.86)
Where:
  2,3-dihydroxy-3-methylvalerate = (2R,3R)-2,3-dihydroxy-3-methylpentanoic acid
Leads to: step 4

4. dihydroxy-acid dehydratase
Inputs: 2,3-dihydroxy-3-methylvalerate
Outputs: 2-keto-3-methyl-valerate + H2O
Location: cytosol
Enzyme or catalyst: AT3G23940, dihydroxy-acid dehydratase activity (EC 4.2.1.9)
Where:
  2-keto-3-methyl-valerate = (S)-3-methyl-2-oxovaleric acid
Leads to: step 5

5. branched-chain amino acid aminotransferase
Inputs: 2-keto-3-methyl-valerate + L-Glu
Outputs: L-Ile + 2OG
Location: cytosol
Enzyme or catalyst: BCAT3, branched-chain-amino-acid:2-oxoglutarate transaminase activity (EC 2.6.1.42)
Where:
  L-Glu = L-glutamate(1-)
  L-Ile = L-isoleucine zwitterion
  2OG = 2-oxoglutarate(2-)

Genes (11): AT2G31810, AT3G23940, AT3G58610, AT4G33070, AT5G01320, BCAT3, CBSX3, OMR1, PDC2, PDC3, VAT1

Pathway: Isoleucine biosynthesis from threonine
Plant Reactome R-ATH-1119460; GO: L-isoleucine biosynthetic process (GO:1901705)

Part of: Amino acid biosynthesis